L-serine biosynthesis in Daphoenositta chrysoptera

Class: Amino-acid biosynthesis. Proteins placed by automatic annotation (unreviewed entries).

Sub-pathway: L-serine from 3-phospho-D-glycerate
Step 2 of 3: phosphoserine transaminase (EC 2.6.1.52). Genes: Psat1 (DAPCHR_R01347, A0A7K6FQ18)
  O-phospho-L-serine + 2-oxoglutarate = 3-phosphooxypyruvate + L-glutamate [RHEA:14329]
Step 3 of 3: phosphoserine phosphatase (EC 3.1.3.3). Genes: Psph (DAPCHR_R10726, A0A7K6F4W4)
  O-phospho-L-serine + H2O = L-serine + phosphate [RHEA:21208]
  O-phospho-D-serine + H2O = D-serine + phosphate [RHEA:24873]
